A KEGG organism pathway
Organism: Nostoc carneum (Prokaryotes > Bacteria > Cyanobacteriota > Nostoc)
Derived from the reference map by orthology, which does not show that the pathway is active here.
Only part of this genome's gene assignments is listed here.

[Reactions]
- sn-Glycero-3-phosphocholine => sn-Glycerol 3-phosphate + Choline. sn-Glycero-3-phosphocholine + H2O <=> Choline + sn-Glycerol 3-phosphate (R01030, EC 3.1.4.46). Catalysed by glycerophosphoryl diester phosphodiesterase: NIES2107_21500, NIES2107_52110.
- sn-Glycero-3-phosphoethanolamine => Ethanolamine + sn-Glycerol 3-phosphate. sn-Glycero-3-phosphoethanolamine + H2O <=> Ethanolamine + sn-Glycerol 3-phosphate (R01470, EC 3.1.4.46). Catalysed by glycerophosphoryl diester phosphodiesterase: NIES2107_21500, NIES2107_52110.
- Phosphatidylglycerol => Cardiolipin. 2 Phosphatidylglycerol <=> Cardiolipin + Glycerol (R07390, EC 2.7.8.-). Catalysed by cardiolipin synthase A/B: NIES2107_55710.

Name of this pathway: Glycerophospholipid metabolism - Nostoc carneum
KEGG pathway ncw00564
Class: Metabolism > Lipid metabolism
